Base-Excision Repair, AP Site Formation

Organism: Rattus norvegicus
Source: Reactome R-RNO-73929; GO: base-excision repair, AP site formation (GO:0006285)

Inferred computationally, by protein orthology, from the curated human pathway; names of forms and residue numbers follow that pathway's proteins.

Part of: Base Excision Repair
Sub-pathways:
- Depurination
- Depyrimidination

References, PMID: 10583946, 11937636

Genes (sub-pathways included) (37): A0A8I5ZYY0, A0A8I6A7P3, A0A8I6AFW8, A0A8I6AGQ8, Acd, D3ZXP3, H2ab2, H2ac1, H2ac10, H2ac18, H2ac4, H2aj, H2az2, H2bc1, H2bc4, H2bcl1, H4c2, Hist1h2ai, Hist1h2bq, Hist3h2ba, M0RBQ5, Mbd4, Mpg, Mutyh, Neil2, Neil3, Nthl1, Ogg1, Pot1, Q4KLM0, Q5EB98, Q5XIB8, Smug1, Tdg, Terf2, Terf2ip, Ung